Organism: Homo sapiens

Components:
1. AQP9 (Aquaporin-9, UniProt O43315)
2. RAB41 (Ras-related protein Rab-41, UniProt Q5JT25)
3. TMPRSS11A (Transmembrane protease serine 11A, UniProt Q6ZMR5)
4. RAB6C (Ras-related protein Rab-6C, UniProt Q9H0N0)
5. RAB6B (Ras-related protein Rab-6B, UniProt Q9NRW1)
6. SHPK (Sedoheptulokinase, UniProt Q9UHJ6)

hu.MAP: huMAP3_04982.1
Evidence: machine learning method evidence used in automatic assertion (ECO:0008004)

Complex: Predicted complex AQP9-RAB41-RAB6B-RAB6C and others
Complex Portal accession: CPX-11372